One subsystem of AGORA2 Enterococcus faecalis ERR2230084, a genome-scale metabolic model of Enterococcus faecalis ERR2230084, version 2.01: 23 reactions and 17 genes.

1. Carbamoyl-Phosphate Synthase (Glutamine-Hydrolysing), EC 6.3.5.5
   2 ATP + L-glutamine + H2O + Bicarbonate => 2 ADP + Carbamoyl phosphate + L-glutamate + 2 H+ + phosphate  (cytosol)
   Genes: ERR2230084.contigs.RAST.CDS.2337 and ERR2230084.contigs.RAST.CDS.2338

2. aspartate carbamoyltransferase, EC 2.1.3.2
   L-aspartate + Carbamoyl phosphate => N-Carbamoyl-L-aspartate + H+ + phosphate  (cytosol)
   Genes: ERR2230084.contigs.RAST.CDS.2335

3. Dihydroorotase, EC 3.5.2.3
   (S)-dihydroorotate + H2O <=> N-Carbamoyl-L-aspartate + H+  (cytosol)
   Genes: ERR2230084.contigs.RAST.CDS.2336

4. CTP Synthase (Glutamine), EC 6.3.4.2
   ATP + L-glutamine + H2O + UTP => ADP + CTP + L-glutamate + 2 H+ + phosphate  (cytosol)
   Genes: ERR2230084.contigs.RAST.CDS.1540

5. dihydoorotic acid dehydrogenase (quinone8), EC 1.3.5.2
   (S)-dihydroorotate + Ubiquinone-8 => Orotate + Ubiquinol-8  (cytosol)
   Genes: ERR2230084.contigs.RAST.CDS.2339 and (ERR2230084.contigs.RAST.CDS.2048 or ERR2230084.contigs.RAST.CDS.2340)

6. Orotidine-5-phosphate pyrophosphate phosphoribosyltransferase, EC 2.4.2.10
   Orotate + 5-Phospho-alpha-D-ribose 1-diphosphate => Orotidine 5-phosphate + Diphosphate  (cytosol)
   Genes: ERR2230084.contigs.RAST.CDS.2342

7. Orotidine-5-Phosphate Decarboxylase, EC 4.1.1.23
   H+ + Orotidine 5-phosphate => CO2 + UMP  (cytosol)
   Genes: ERR2230084.contigs.RAST.CDS.2341

8. dihydroorotic acid (menaquinone-8), EC 1.3.5.2
   (S)-dihydroorotate + Menaquinone 8 => Menaquinol 8 + Orotate  (cytosol)
   Genes: (ERR2230084.contigs.RAST.CDS.2340 or ERR2230084.contigs.RAST.CDS.2048) and ERR2230084.contigs.RAST.CDS.2339

9. Uridine Kinase (ATP:Uridine), EC 2.7.1.213, 2.7.1.48
   ATP + Uridine => ADP + H+ + UMP  (cytosol)
   Genes: ERR2230084.contigs.RAST.CDS.495

10. cytidine kinase (dCTP:Cytidine), EC 2.7.1.48
   Cytidine + dCTP => CMP + dCDP + H+  (cytosol)
   Genes: ERR2230084.contigs.RAST.CDS.495

11. cytidine kinase (dUTP:Cytidine), EC 2.7.1.48
   Cytidine + dUTP => CMP + dUDP + H+  (cytosol)
   Genes: ERR2230084.contigs.RAST.CDS.495

12. cytidine kinase (dATP:Cytidine), EC 2.7.1.48
   Cytidine + dATP => CMP + dADP + H+  (cytosol)
   Genes: ERR2230084.contigs.RAST.CDS.495

13. cytidine kinase (dGTP:Cytidine), EC 2.7.1.48
   Cytidine + dGTP => CMP + dGDP + H+  (cytosol)
   Genes: ERR2230084.contigs.RAST.CDS.495

14. cytidine kinase (dTTP:Cytidine), EC 2.7.1.48
   Cytidine + dTTP => CMP + dTDP + H+  (cytosol)
   Genes: ERR2230084.contigs.RAST.CDS.495

15. uridine kinase (GTP:Uridine), EC 2.7.1.48
   GTP + Uridine => GDP + H+ + UMP  (cytosol)
   Genes: ERR2230084.contigs.RAST.CDS.495

16. uridine kinase (ITP:Uridine), EC 2.7.1.48
   ITP(3-) + Uridine => H+ + IDP(3-) + UMP  (cytosol)
   Genes: ERR2230084.contigs.RAST.CDS.495

17. uridine kinase (UTP:Uridine), EC 2.7.1.48
   Uridine + UTP => H+ + UDP + UMP  (cytosol)
   Genes: ERR2230084.contigs.RAST.CDS.495

18. uridine kinase (dCTP:Uridine), EC 2.7.1.48
   dCTP + Uridine => dCDP + H+ + UMP  (cytosol)
   Genes: ERR2230084.contigs.RAST.CDS.495

19. uridine kinase (dUTP:Uridine), EC 2.7.1.48
   dUTP + Uridine => dUDP + H+ + UMP  (cytosol)
   Genes: ERR2230084.contigs.RAST.CDS.495

20. uridine kinase (dATP:Uridine), EC 2.7.1.48
   dATP + Uridine => dADP + H+ + UMP  (cytosol)
   Genes: ERR2230084.contigs.RAST.CDS.495

21. uridine kinase (dGTP:Uridine), EC 2.7.1.48
   dGTP + Uridine => dGDP + H+ + UMP  (cytosol)
   Genes: ERR2230084.contigs.RAST.CDS.495

22. uridine kinase (dTTP:Uridine), EC 2.7.1.48
   dTTP + Uridine => dTDP + H+ + UMP  (cytosol)
   Genes: ERR2230084.contigs.RAST.CDS.495

23. yUMP synthetase, EC 4.2.1.70
   alpha-D-Ribose 5-phosphate + uracil <=> H2O + Pseudouridine 5-phosphate  (cytosol)
   Genes: ((ERR2230084.contigs.RAST.CDS.2746 or ERR2230084.contigs.RAST.CDS.2673) and ERR2230084.contigs.RAST.CDS.2109) or unknown genes and ERR2230084.contigs.RAST.CDS.1355 and ERR2230084.contigs.RAST.CDS.2332 and ERR2230084.contigs.RAST.CDS.2503 and unknown gene)

Genes: ERR2230084.contigs.RAST.CDS.2335, ERR2230084.contigs.RAST.CDS.2337, ERR2230084.contigs.RAST.CDS.2338, ERR2230084.contigs.RAST.CDS.1540, ERR2230084.contigs.RAST.CDS.2339, ERR2230084.contigs.RAST.CDS.2048, ERR2230084.contigs.RAST.CDS.2340, ERR2230084.contigs.RAST.CDS.2336, ERR2230084.contigs.RAST.CDS.2341, ERR2230084.contigs.RAST.CDS.2342, ERR2230084.contigs.RAST.CDS.495, ERR2230084.contigs.RAST.CDS.2746, ERR2230084.contigs.RAST.CDS.2673, ERR2230084.contigs.RAST.CDS.2109, ERR2230084.contigs.RAST.CDS.1355, ERR2230084.contigs.RAST.CDS.2332, ERR2230084.contigs.RAST.CDS.2503

Subsystem: Pyrimidine synthesis